One subsystem of Path2Models BMID000000142220, a genome-scale metabolic model of Octadecabacter antarcticus 307: 27 reactions and 21 genes.
The model assigns no subsystems; reactions are grouped by the KEGG pathway of their KEGG reaction, so a group may be only a fragment of its pathway. Arrows are two-way because the pipeline did not curate directions.

1. Protein-N(pai)-phosphohistidine:sugar N(pai)-phosphotransferase, EC 2.7.1.69
   2 H(+) + D-mannopyranose 6-phosphate(2-) + Protein histidine ⇌ D-mannopyranose + Protein N(pi)-phospho-L-histidine  (intracellular)
   Genes: OAN307_c03160

2. ATP:D-mannose 6-phosphotransferase, EC 2.7.1.1, 2.7.1.7
   H(+) + D-mannopyranose 6-phosphate(2-) + ADP ⇌ D-mannopyranose + ATP  (intracellular)
   Genes: OAN307_c03160

3. UDP-glucose 4-epimerase, EC 5.1.3.2
   UDP-D-glucose(2-) ⇌ UDP-alpha-D-galactose  (intracellular)
   Genes: OAN307_c47120

4. UDP-glucuronate 4-epimerase, EC 5.1.3.6
   UDP-alpha-D-galacturonate ⇌ UDP-alpha-D-glucuronate(3-)  (intracellular)
   Genes: OAN307_c47290

5. UDP-glucose:NAD+ 6-oxidoreductase, EC 1.1.1.22
   H2O + UDP-D-glucose(2-) + 2 NAD(+) ⇌ 3 H(+) + 2 NADH(2-) + UDP-alpha-D-glucuronate(3-)  (intracellular)
   Genes: OAN307_c47300

6. UDP-N-acetylmuramate:NADP+ oxidoreductase, EC 1.1.1.158
   H(+) + NADH(2-) + UDP-N-acetyl-3-O-(1-carboxylatovinyl)-alpha-D-glucosamine ⇌ UDP-N-acetyl-alpha-D-muramate + NAD(+)  (intracellular)
   Genes: OAN307_c12030

7. UDP-N-acetylmuramate:NADP+ oxidoreductase, EC 1.1.1.158
   H(+) + UDP-N-acetyl-3-O-(1-carboxylatovinyl)-alpha-D-glucosamine + NADPH ⇌ NADP(+) + UDP-N-acetyl-alpha-D-muramate  (intracellular)
   Genes: OAN307_c12030

8. N-Acetyl-D-glucosamine-6-phosphate amidohydrolase, EC 3.5.1.25
   H2O + N-acetyl-D-glucosamine 6-phosphate ⇌ acetate + 2-ammonio-2-deoxy-D-glucopyranose 6-phosphate(1-)  (intracellular)
   Genes: OAN307_c43230

9. L-glutamine:D-fructose-6-phosphate isomerase (deaminating), EC 2.6.1.16
   L-glutamine zwitterion + beta-D-fructofuranose 6-phosphate(2-) ⇌ 2-ammonio-2-deoxy-D-glucopyranose 6-phosphate(1-) + L-glutamate  (intracellular)
   Genes: OAN307_c20800 or OAN307_c43270

10. D-Glucosamine 1-phosphate 1,6-phosphomutase, EC 5.4.2.10, 5.4.2.2
   alpha-D-glucosamine 1-phosphate(1-) ⇌ 2-ammonio-2-deoxy-D-glucopyranose 6-phosphate(1-)  (intracellular)
   Genes: OAN307_c15480

11. D-glucosamine-6-phosphate aminohydrolase (ketol isomerizing), EC 3.5.99.6
   H2O + 2-ammonio-2-deoxy-D-glucopyranose 6-phosphate(1-) ⇌ NH4(+) + beta-D-fructofuranose 6-phosphate(2-)  (intracellular)
   Genes: OAN307_c20800 or OAN307_c43270

12. alpha-D-Glucose 6-phosphate ketol-isomerase, EC 5.3.1.9
   beta-D-fructofuranose 6-phosphate(2-) ⇌ alpha-D-glucose 6-phosphate(2-)  (intracellular)
   Genes: OAN307_c22730

13. alpha-D-Glucose 1-phosphate 1,6-phosphomutase, EC 5.4.2.10, 5.4.2.2, 5.4.2.5, 5.4.2.6, 5.4.2.8
   alpha-D-glucose 6-phosphate(2-) ⇌ alpha-D-glucose 1-phosphate(2-)  (intracellular)
   Genes: OAN307_c09550

14. UTP:alpha-D-glucose-1-phosphate uridylyltransferase, EC 2.7.7.9
   H(+) + diphosphate(3-) + UDP-D-glucose(2-) ⇌ H(+) + UTP (3-) + alpha-D-glucose 1-phosphate(2-)  (intracellular)
   Genes: OAN307_c46510

15. ATP:alpha-D-glucose-1-phosphate adenylyltransferase, EC 2.7.7.27
   H(+) + ATP + alpha-D-glucose 1-phosphate(2-) ⇌ diphosphate(3-) + ADP-D-glucose  (intracellular)
   Genes: OAN307_c09590

16. UTP:N-acetyl-alpha-D-glucosamine-1-phosphate uridylyltransferase, EC 2.7.7.23
   H(+) + diphosphate(3-) + UDP-N-acetyl-alpha-D-glucosamine(2-) ⇌ H(+) + UTP (3-) + N-acetyl-alpha-D-glucosamine 1-phosphate(2-)  (intracellular)
   Genes: OAN307_c20810

17. Acetyl-CoA:D-glucosamine-1-phosphate N-acetyltransferase, EC 2.3.1.157
   H(+) + CoA + N-acetyl-alpha-D-glucosamine 1-phosphate(2-) ⇌ acetyl-CoA(4-) + alpha-D-glucosamine 1-phosphate(1-)  (intracellular)
   Genes: OAN307_c20810

18. acetyl-CoA:D-glucosamine-6-phosphate N-acetyltransferase, EC 2.3.1.4
   H(+) + CoA + N-acetyl-D-glucosamine 6-phosphate ⇌ acetyl-CoA(4-) + 2-ammonio-2-deoxy-D-glucopyranose 6-phosphate(1-)  (intracellular)
   Genes: OAN307_c43230

19. CTP:N-acetylneuraminate cytidylyltransferase, EC 2.7.7.43
   H(+) + diphosphate(3-) + CMP-N-acetyl-beta-neuraminate ⇌ N-acetylneuraminate + CTP(3-)  (intracellular)
   Genes: OAN307_c09300

20. phosphoenolpyruvate:N-acetyl-D-mannosamine C-(1-carboxyvinyl)transferase (phosphate-hydrolysing, 2-carboxy-2-oxoethyl-forming), EC 2.5.1.56, 4.1.3.19
   H2O + N-acetyl-alpha-D-mannosamine + phosphoenolpyruvate ⇌ N-acetylneuraminate + phosphate  (intracellular)
   Genes: OAN307_c09330

21. CTP:N-glycoloylneuraminate cytidylyltransferase, EC 2.7.7.43
   H(+) + diphosphate(3-) + CMP-N-glycoloyl-beta-neuraminate(2-) ⇌ N-glycoloylneuraminate + CTP(3-)  (intracellular)
   Genes: OAN307_c09300

22. ATP:alpha-D-glucose 6-phosphotransferase, EC 2.7.1.1, 2.7.1.2
   H(+) + alpha-D-glucose 6-phosphate(2-) + ADP ⇌ ATP + alpha-D-glucose  (intracellular)
   Genes: OAN307_c23200

23. Polyphosphate:D-glucose 6-phosphotransferase, EC 2.7.1.63
   an oligophosphate + alpha-D-glucose ⇌ an oligophosphate + alpha-D-glucose 6-phosphate(2-)  (intracellular)
   Genes: OAN307_c23200

24. ATP:D-fructose 6-phosphotransferase, EC 2.7.1.1, 2.7.1.4
   H(+) + ADP + beta-D-fructofuranose 6-phosphate(2-) ⇌ beta-D-fructofuranose + ATP  (intracellular)
   Genes: OAN307_c14430

25. Phosphoenolpyruvate:UDP-N-acetyl-D-glucosamine 1-carboxyvinyl-transferase, EC 2.5.1.7
   UDP-N-acetyl-alpha-D-glucosamine(2-) + phosphoenolpyruvate ⇌ UDP-N-acetyl-3-O-(1-carboxylatovinyl)-alpha-D-glucosamine + phosphate  (intracellular)
   Genes: OAN307_c29160

26. chitobiose N-acetylglucosaminohydrolase, EC 3.2.1.52
   N,N'-diacetylchitobiose + H2O ⇌ 2 N-acetyl-D-glucosamine  (intracellular)
   Genes: OAN307_c27440 or OAN307_c43340

27. phosphoenolpyruvate:N-acetyl-D-mannosamine-6-phosphate C-(1-carboxyvinyl)transferase (phosphate-hydrolysing, 2-carboxy-2-oxoethyl-forming), EC 2.5.1.56, 2.5.1.57
   N-acetyl-D-mannosamine-6-phosphate + H2O + phosphoenolpyruvate ⇌ N-acetylneuraminate-9-phosphate + phosphate  (intracellular)
   Genes: OAN307_c09330

Genes: OAN307_c22730, OAN307_c09550, OAN307_c23200, OAN307_c46510, OAN307_c47300, OAN307_c03160, OAN307_c14430, OAN307_c47120, OAN307_c20800, OAN307_c43270, OAN307_c47290, OAN307_c09590, OAN307_c20810, OAN307_c09300, OAN307_c43230, OAN307_c15480, OAN307_c29160, OAN307_c12030, OAN307_c09330, OAN307_c27440, OAN307_c43340

Subsystem: Amino sugar and nucleotide sugar metabolism